L-methionine biosynthesis via de novo pathway in Roseivivax jejudonensis

Class: Amino-acid biosynthesis. Proteins placed by automatic annotation (unreviewed entries).

Sub-pathway: L-homocysteine from O-succinyl-L-homoserine
Step 1 of 1. Genes: metZ_2 (ROJ8625_02562, A0A1X6ZHQ4)
  O-succinyl-L-homoserine + hydrogen sulfide = L-homocysteine + succinate [RHEA:27826]

Sub-pathway: L-homoserine from L-aspartate
Step 1 of 3: aspartate kinase (EC 2.7.2.4). Genes: ask (ROJ8625_02348, A0A1X6ZD51)
  L-aspartate + ATP = 4-phospho-L-aspartate + ADP [RHEA:23776]
Step 2 of 3: aspartate-semialdehyde dehydrogenase (EC 1.2.1.11). Genes: asd2 (ROJ8625_00889, A0A1X6YJJ6)
  L-aspartate 4-semialdehyde + phosphate + NADP(+) = 4-phospho-L-aspartate + NADPH + H(+) [RHEA:24284]

Sub-pathway: L-methionine from L-homocysteine (MetH route)
Step 1 of 1: methionine synthase (EC 2.1.1.13). Genes: metH_1 (ROJ8625_00757, A0A1X6YIS3)
  (6S)-5-methyl-5,6,7,8-tetrahydrofolate + L-homocysteine = (6S)-5,6,7,8-tetrahydrofolate + L-methionine [RHEA:11172]

Sub-pathway: O-acetyl-L-homoserine from L-homoserine
Step 1 of 1: homoserine O-acetyltransferase (EC 2.3.1.31). Genes: metA (ROJ8625_01764, A0A1X6Z4D0)
  L-homoserine + acetyl-CoA = O-acetyl-L-homoserine + CoA [RHEA:13701]

Not placed at a step:
Other members. Genes: hom (ROJ8625_04049, A0A1X7AB26)
